Pathway: Oxidative phosphorylation - Parerythrobacter aurantius
KEGG pathway paui00190
Organism: Parerythrobacter aurantius (Prokaryotes > Bacteria > Alphaproteobacteria > Parerythrobacter)
Derived from the reference map by orthology, which does not show that the pathway is active here.
Only part of this genome's gene assignments is listed here.
Class: Metabolism > Energy metabolism

[Reactions]
- Succinate + Quinone => Fumarate + Hydroquinone. Quinone + Succinate <=> Hydroquinone + Fumarate (R02164, EC 1.3.5.1). Catalysed by succinate dehydrogenase flavoprotein subunit: sdhA (WAB17_11090); succinate dehydrogenase membrane anchor subunit: sdhD (WAB17_11085).
- Ubiquinone + NADH + H+ => Ubiquinol + NAD+. Ubiquinone + NADH + H+ + 4 H+ <=> Ubiquinol + NAD+ + 4 H+ (R11945, EC 7.1.1.2). Catalysed by NADH-quinone oxidoreductase subunit F: nuoF (WAB17_11555); NADH-quinone oxidoreductase subunit G: nuoG (WAB17_11565); NADH-quinone oxidoreductase subunit H: nuoH (WAB17_11570); NADH-quinone oxidoreductase subunit I: nuoI (WAB17_11575); NADH-quinone oxidoreductase subunit K: nuoK (WAB17_11585); NADH-quinone oxidoreductase subunit L: nuoL (WAB17_11590); NADH-quinone oxidoreductase subunit N: nuoN (WAB17_11600).

[Other genes on the map]
- petA (WAB17_06755): ubiquinol-cytochrome c reductase iron-sulfur subunit [K00411; EC 7.1.1.8]
- ppa (WAB17_04930): inorganic pyrophosphatase [K01507; EC 3.6.1.1]
- atpA (WAB17_09500): F-type H+/Na+-transporting ATPase subunit alpha [K02111; EC 7.1.2.2, 7.2.2.1]
- atpD (WAB17_09490): F-type H+/Na+-transporting ATPase subunit beta [K02112; EC 7.1.2.2, 7.2.2.1]
- WAB17_09505: F0F1 ATP synthase subunit delta [K02113]
- WAB17_09485: ATP synthase F1 subunit epsilon [K02114]
- WAB17_00735: cytochrome c oxidase assembly protein [K02258]
- ctaD (WAB17_00750): cytochrome c oxidase subunit I [K02274; EC 7.1.1.9]
- coxB (WAB17_00755): cytochrome c oxidase subunit II [K02275; EC 7.1.1.9]
- WAB17_03865: cytochrome c family protein [K08738]
- ppk2 (WAB17_07085): polyphosphate kinase [K22468; EC 2.7.4.34]

[Modules complete in this genome]
- Succinate dehydrogenase, prokaryotes (M00149)
- Cytochrome bc1 complex respiratory unit (M00151)
- Cytochrome c oxidase, prokaryotes (M00155)
- F-type ATPase, prokaryotes and chloroplasts (M00157)
